# Glioma - Macrotis lagotis (bilby)
KEGG pathway mlao05214
Organism: Macrotis lagotis (bilby) (Eukaryotes > Animals > Mammals > other Metatheria)
The steps and any description are KEGG's general ones. This genome's genes are matched to them by orthology.
Only part of this genome's gene assignments is listed here.
Class: Human Diseases > Cancer: specific types

Interactions and regulation (reference wiring, genes placed by orthology)
* EGF activates EGFR.
* EGFR activates PLCG1/PLCG2 and SHC1/SHC2/SHC4 by phosphorylation.
* EGFR activates PIK3CA group (PIK3CA, PIK3CB, PIK3CD, PIK3R1, PIK3R2, PIK3R3).
* PLCG1/PLCG2 activates D-myo-Inositol 1,4,5-trisphosphate and Diacylglycerol.
* Diacylglycerol activates PRKCA/PRKCB/PRKCG.
* PRKCA/PRKCB/PRKCG indirectly activates HRAS/KRAS/NRAS.
* HRAS/KRAS/NRAS activates BRAF/RAF1/ARAF and PIK3CA group.
* PIK3CA group activates Phosphatidylinositol-3,4,5-trisphosphate.
* Phosphatidylinositol-3,4,5-trisphosphate activates AKT1/AKT2/AKT3.
* AKT1/AKT2/AKT3 activates MTOR by phosphorylation.
* BRAF/RAF1/ARAF activates MAP2K1/MAP2K2/141522752 [MAP2K1] by phosphorylation.
* MAP2K1/MAP2K2/141522752 [MAP2K1] activates MAPK3/MAPK1 by phosphorylation.
* SHC1/SHC2/SHC4 activates GRB2.
* GRB2 activates SOS1/SOS2.
* SOS1/SOS2 activates HRAS/KRAS/NRAS.
* TGFA activates EGFR.
* PDGFA/PDGFB activates PDGFRA/PDGFRB.
* PDGFRA/PDGFRB activates PLCG1/PLCG2 and SHC1/SHC2/SHC4 by phosphorylation.
* PDGFRA/PDGFRB activates PIK3CA group.
* IGF1 activates IGF1R.
* IGF1R activates PLCG1/PLCG2 and SHC1/SHC2/SHC4 by phosphorylation.
* IGF1R activates PIK3CA group.
* Calcium cation activates CALM1/141494992 [CALM] and PRKCA/PRKCB/PRKCG.
* CALM1/141494992 [CALM] activates CAMK1D group (CAMK1D, CAMK1, CAMK1G, CAMK2B, CAMK2A, CAMK2D, CAMK2G, CAMK4).
* CAMK1D group indirectly activates HRAS/KRAS/NRAS.
* MDM2 inhibits TP53.
* TP53 induces expression of CDKN1A.
* CDKN1A inhibits the complex of CCND1 + CDK4/CDK6.
* The complex of CCND1 + CDK4/CDK6 phosphorylates RB1.
* RB1 dissociates from E2F1/E2F2/E2F3.
* PTEN has lost its interaction with Phosphatidylinositol-3,4,5-trisphosphate.
* D-myo-Inositol 1,4,5-trisphosphate activates PLCG1/PLCG2.
* TP53 has lost its interaction with CDKN1A, GADD45G/GADD45B/GADD45A, BAX, BAK1, DDB2 and POLK.
* The complex of CCND1 + CDK4/CDK6 phosphorylates RB1.

Genes
* PIK3CA (141490744): phosphatidylinositol-4,5-bisphosphate 3-kinase catalytic subunit alpha/beta/delta [K00922; EC 2.7.1.153]
* PIK3CB (141507321): phosphatidylinositol-4,5-bisphosphate 3-kinase catalytic subunit alpha/beta/delta [K00922; EC 2.7.1.153]
* PIK3CD (141509177): phosphatidylinositol-4,5-bisphosphate 3-kinase catalytic subunit alpha/beta/delta [K00922; EC 2.7.1.153]
* PTEN (141520605): phosphatidylinositol-3,4,5-trisphosphate 3-phosphatase and dual-specificity protein phosphatase PTEN [K01110; EC 3.1.3.16, 3.1.3.48, 3.1.3.67]
* PLCG1 (141505798): phosphatidylinositol phospholipase C, gamma-1 [K01116; EC 3.1.4.11]
* CDK4 (141515031): cyclin-dependent kinase 4 [K02089; EC 2.7.11.22]
* CDK6 (141492488): cyclin-dependent kinase 6 [K02091; EC 2.7.11.22]
* BAX (141509889): apoptosis regulator BAX [K02159]
* 141494992: calmodulin-alpha-like [K02183]
* CALM1 (141522247): calmodulin-1 [K02183]
* PIK3R1 (141498262): phosphoinositide-3-kinase regulatory subunit alpha/beta/delta [K02649]
* PIK3R2 (141501125): phosphoinositide-3-kinase regulatory subunit alpha/beta/delta [K02649]
* PIK3R3 (141512534): phosphoinositide-3-kinase regulatory subunit alpha/beta/delta [K02649]
* PRKCA (141514180): classical protein kinase C alpha type [K02677; EC 2.7.11.13]
* HRAS (141518566): GTPase HRas [K02833]
* SOS1 (141500800): son of sevenless [K03099]
* SOS2 (141506565): son of sevenless [K03099]
* POLK (141502213): DNA polymerase kappa [K03511; EC 2.7.7.7]
* EGF (141517562): epidermal growth factor [K04357]
* PDGFA (141502628): platelet-derived growth factor subunit A [K04359]
* EGFR (141496130): epidermal growth factor receptor [K04361; EC 2.7.10.1]
* PDGFRA (141517927): platelet-derived growth factor receptor alpha [K04363; EC 2.7.10.1]
* GRB2 (141514095): growth factor receptor-bound protein 2 [K04364]
* BRAF (141492855): B-Raf proto-oncogene serine/threonine-protein kinase [K04365; EC 2.7.11.1]
* RAF1 (141496234): RAF proto-oncogene serine/threonine-protein kinase [K04366; EC 2.7.11.1]
* MAP2K1 (141521659): mitogen-activated protein kinase kinase 1 [K04368; EC 2.7.12.2]
* 141522752: mitogen-activated protein kinase kinase 1 [K04368; EC 2.7.12.2]
* MAP2K2 (141500645): mitogen-activated protein kinase kinase 2 [K04369; EC 2.7.12.2]
* MAPK3 (141495705): mitogen-activated protein kinase 1/3 [K04371; EC 2.7.11.24]
* MAPK1 (141502056): mitogen-activated protein kinase 1/3 [K04371; EC 2.7.11.24]
* GADD45G (141500401): growth arrest and DNA-damage-inducible protein [K04402]
* GADD45B (141500982): growth arrest and DNA-damage-inducible protein [K04402]
* GADD45A (141512352): growth arrest and DNA-damage-inducible protein [K04402]
* TP53 (141514581): tumor protein p53 [K04451]
* AKT1 (141506437): RAC serine/threonine-protein kinase [K04456; EC 2.7.11.1]
* AKT2 (141509479): RAC serine/threonine-protein kinase [K04456; EC 2.7.11.1]
* AKT3 (141513246): RAC serine/threonine-protein kinase [K04456; EC 2.7.11.1]
* CCND1 (141518657): G1/S-specific cyclin-D1 [K04503]
* CAMK2B (141504792): calcium/calmodulin-dependent protein kinase (CaM kinase) II [K04515; EC 2.7.11.17]
* CAMK2A (141506144): calcium/calmodulin-dependent protein kinase (CaM kinase) II [K04515; EC 2.7.11.17]
* CAMK2D (141517545): calcium/calmodulin-dependent protein kinase (CaM kinase) II [K04515; EC 2.7.11.17]
* CAMK2G (141520916): calcium/calmodulin-dependent protein kinase (CaM kinase) II [K04515; EC 2.7.11.17]
* IGF1R (141521535): insulin-like growth factor 1 receptor [K05087; EC 2.7.10.1]
* PDGFRB (141506145): platelet-derived growth factor receptor beta [K05089; EC 2.7.10.1]
* IGF1 (141515280): insulin-like growth factor 1 [K05459]
* PLCG2 (141504622): phosphatidylinositol phospholipase C, gamma-2 [K05859; EC 3.1.4.11]
* CAMK4 (141500911): calcium/calmodulin-dependent protein kinase IV [K05869; EC 2.7.11.17]
* SHC1 (141513493): SHC-transforming protein 1 [K06279]
* RB1 (141508468): retinoblastoma-associated protein [K06618]
* E2F3 (141502290): transcription factor E2F3 [K06620]
* CDKN1A (141523321): cyclin-dependent kinase inhibitor 1A [K06625]
* MDM2 (141514928): E3 ubiquitin-protein ligase Mdm2 [K06643; EC 2.3.2.27]
* MTOR (141509153): serine/threonine-protein kinase mTOR [K07203; EC 2.7.11.1]
* KRAS (141493218): GTPase KRas [K07827]
* NRAS (141488434): GTPase NRas [K07828]
* TGFA (141503061): transforming growth factor, alpha [K08774]
* CAMK1D (141493164): calcium/calmodulin-dependent protein kinase I [K08794; EC 2.7.11.17]
* CAMK1 (141496272): calcium/calmodulin-dependent protein kinase I [K08794; EC 2.7.11.17]
* CAMK1G (141513082): calcium/calmodulin-dependent protein kinase I [K08794; EC 2.7.11.17]
* ARAF (141497907): A-Raf proto-oncogene serine/threonine-protein kinase [K08845; EC 2.7.11.1]
* E2F2 (141508999): transcription factor E2F2 [K09389]
* DDB2 (141518514): DNA damage-binding protein 2 [K10140]
* BAK1 (141523391): Bcl-2 homologous antagonist/killer [K14021]
* PDGFB (141515418): platelet-derived growth factor subunit B [K17386]
* SHC2 (141497632): SHC-transforming protein 2 [K17447]
* SHC4 (141521806): SHC-transforming protein 4 [K17449]
* E2F1 (141505884): transcription factor E2F1 [K17454]
* PRKCB (141495469): classical protein kinase C beta type [K19662; EC 2.7.11.13]
* PRKCG (141509944): classical protein kinase C gamma type [K19663; EC 2.7.11.13]
